Target: Nfkb1
Organism: Mus musculus (translated from human by orthology)
Identifier: P25799
Protein name: Nuclear factor NF-kappa-B p105 subunit

Regulation collected from pathway and interaction resources:
Rela (Transcription factor p65) activates Nfkb1 [BioGRID, CancerCellMap, HINT, HPRD, InnateDB, IntAct, KEGG, Lit-BM-17, Macrophage, NetPath, SPIKE, Wang; PMID 2050119, 21544861, 22261743, 25590437, 34100597, 8798655, 14743216, 9450761, 9824778, 10498867, 11880271, 12414801, 14645533, 15660126, 15799966, 16204234, 17982102, 19683540, 20547752, 21270162, 21483817, 29084252, 35271311, 8246997, 9556555, 9722548, 9865693, 11970949, 15657065, 17962807, 8428580, 10799898, 11571291, 12947093, 15818410, 16209943, 17855547, 18321863, 21763497, 21988832, 22808155, 11976329, 14690596, 16105840, 16740634, 20154269, 20237821, 22139845, 23687337, 24175631, 24634218, 25355951, 25609649, 8255759, 15145317, 15214841, 15218526, 15371334, 16285893, 16493424, 16793322, 16846590, 16970925, 17072322, 17072323, 17072327, 17561400, 7479976, 7628694, 8657102, 9437432, 18215660, 20110362, 9426183, 17145710]
Nfkbia (NF-kappa-B inhibitor alpha) activates or inhibits Nfkb1 [BioGRID, CA1, CancerCellMap, Cui2007, DIP, HINT, HPRD, InnateDB, IntAct, KEGG, Lit-BM-17, Macrophage, NetPath, SIGNOR, SPIKE, TCRcuration, Wang; PMID 16210649, 7891711, 8631829, 2184941, 10655476, 11571291, 9426183, 9738011, 14743216, 17003112, 26496610, 33961781, 35271311, 8887676, 9135156, 9865693, 9865694, 9566883, 10329681, 1340770, 21719482, 9315679, 21988832, 11020244, 11313474, 20237821, 20558726, 20980497, 25609649, 26186194, 7739549, 9572494, 10497169, 15145317, 15214841, 15371334, 15836773, 16513645, 16846590, 16970925, 17561400, 7867065, 9597130, 17145710, 12670396, 15084594, 23109003]
Ikbkb inhibits (majority of sources) or activates Nfkb1 [BEL-Large-Corpus, Cui2007, HINT, HPRD, HPRD-phos, InnateDB, IntAct, KEGG, Lit-BM-17, Macrophage, NCI-PID, PhosphoNetworks, PhosphoPoint, PhosphoSite, REACH, RLIMS-P, SIGNOR, SPIKE, Sparser, Wang, dbPTM, iPTMnet, phosphoELM; PMID 11158290, 11297557, 11976329, 12482991, 35271311, 10469655, 10835356, 25241761, 12842894, 15489227, 19250910, 31598684, 11246025, 15212693, 18782567, 19519322, 26999213, 27187478, 27402796, 27554194, 29485707, 29642643, 32724474, 15199157, 16713569]
Bcl3 (B-cell lymphoma 3 protein homolog) activates Nfkb1 [HINT, HPRD, InnateDB, KEGG, Macrophage, NetPath, SIGNOR, SPIKE, Wang; PMID 10362352, 10469655, 14678988, 15469820, 15829968, 17962807, 30833792, 8428580, 16108830, 18668140, 10453354, 11931770, 16513645, 17561400, 8330739, 9218802, 21912613, 17183360]
Nfkbib (NF-kappa-B inhibitor beta) inhibits Nfkb1 [CA1, CancerCellMap, Cui2007, HINT, HPRD, IntAct, Macrophage, NetPath, SPIKE, TCRcuration, Wang; PMID 8816457, 14743216, 33961781, 35271311, 10497169, 11571291, 15145317, 15371334, 15836773, 16513645, 7867065, 9597130, 17145710, 12670396, 15084594, 23109003]
Chuk inhibits (majority of sources) or activates Nfkb1 [CancerCellMap, Cui2007, HINT, HPRD, HPRD-phos, InnateDB, IntAct, KEGG, Macrophage, NetPath, PhosphoPoint, PhosphoSite, REACH, SIGNOR, SPIKE, Sparser, Wang, iPTMnet, phosphoELM; PMID 10469655, 12482991, 14743216, 11297557, 11976329, 35271311, 11158290, 15489227, 15494311, 16382138, 11246025, 27554194, 16713569, 19442713]
Map3k8 (Mitogen-activated protein kinase kinase kinase 8) inhibits Nfkb1 [CancerCellMap, HINT, HPRD, InnateDB, IntAct, KEGG, Lit-BM-17, NetPath, PhosphoPoint, SPIKE, Wang; PMID 9950430, 12832462, 14743216, 16291755, 25852190, 29084252, 15169888, 21988832, 25609649, 17145710]
Btrc (F-box/WD repeat-containing protein 1A) inhibits Nfkb1 [BioGRID, HINT, HPRD, InnateDB, LMPID, NCI-PID, SIGNOR, SPIKE, Wang; PMID 11953428, 12482991, 33961781, 9990852, 10835356, 11158290]
Gsk3b (Glycogen synthase kinase-3 beta) activates Nfkb1 [HPRD, HPRD-phos, InnateDB, PhosphoNetworks, PhosphoPoint, PhosphoSite, REACH, SIGNOR, Sparser, iPTMnet, phosphoELM; PMID 11425860, 18669648, 12871932, 17693123, 24618402, 26999213]
Ep300 (Histone acetyltransferase p300) acts on Nfkb1 [BioGRID, HINT, Macrophage, Wang; PMID 11739381, 12960163, 12456660, 16135789, 16382138]
Prkaca (cAMP-dependent protein kinase catalytic subunit alpha) activates Nfkb1 [CA1, Cui2007, HPRD, PhosphoPoint, PhosphoSite, RLIMS-P, SIGNOR, Wang, iPTMnet, phosphoELM; PMID 15197457, 12947093, 15642694, 17959673, 19531803]
Tnip1 inhibits Nfkb1 [HINT, IntAct, Lit-BM-17, SPIKE, Wang; PMID 14743216, 33961781, 21988832, 19695220, 25609649]
Tnip2 (TNFAIP3-interacting protein 2) inhibits Nfkb1 [CancerCellMap, HINT, HPRD, InnateDB, IntAct, Lit-BM-17, NetPath, SPIKE, Wang; PMID 14743216, 15169888, 29084252, 21988832, 25609649]
Nfkbie (NF-kappa-B inhibitor epsilon) inhibits Nfkb1 [CancerCellMap, HINT, HPRD, InnateDB, IntAct, Lit-BM-17, NetPath, SIGNOR, SPIKE, Wang; PMID 14743216, 9315679, 12835716, 17145710]
Nr3c1 (Glucocorticoid receptor) inhibits Nfkb1 [BioGRID, HPRD, SPIKE, Wang; PMID 16380507, 7823959, 8290595, 16713569]
Rnf123 (E3 ubiquitin-protein ligase RNF123) inhibits Nfkb1 [BioGRID, SIGNOR; PMID 28389511, 28923245, 34873064, 25860612]
Chek1 (Serine/threonine-protein kinase Chk1) inhibits Nfkb1 [PhosphoSite, SIGNOR, Sparser, iPTMnet; PMID 22152481, 23180782, 33024116]
Hdac3 (Histone deacetylase 3) inhibits Nfkb1 [Macrophage, Wang; PMID 12150997, 15494311, 15811852]
Ikbkg (NF-kappa-B essential modulator) activates Nfkb1 [Cui2007, HINT, HPRD, NetPath, SPIKE, Wang; PMID 14743216, 15043934, 35271311]
Txn (Thioredoxin) activates (majority of sources) or inhibits Nfkb1 [HINT, HPRD, Lit-BM-17, SPIKE, Wang; PMID 7788295, 25609649, 18786561]
Brca1 (Breast cancer type 1 susceptibility protein homolog) activates Nfkb1 [HPRD, SPIKE, Wang; PMID 12700228, 16713569]
Crebbp activates Nfkb1 [Macrophage, SPIKE, Wang; PMID 16835236, 12789342]
Prkcz (Protein kinase C zeta type) activates Nfkb1 [Macrophage, Wang; PMID 11684013, 12881425]
Rps6ka5 (Ribosomal protein S6 kinase alpha-5) acts on Nfkb1 [Macrophage; PMID 12628924, 17255956]
Tnf (Tumor necrosis factor) activates Nfkb1 [REACH, Sparser, Wang; PMID 12482991, 21786215]
Bag1 inhibits Nfkb1 [InnateDB, Wang; PMID 21963853]
Cdk9 (Cyclin-dependent kinase 9) acts on Nfkb1 [HPRD, InnateDB, PhosphoPoint; PMID 12173051]
Cflar (CASP8 and FADD-like apoptosis regulator) inhibits Nfkb1 [CancerCellMap, HPRD, InnateDB, NetPath, Wang; PMID 13679070]
Crot (Peroxisomal carnitine O-octanoyltransferase) inhibits Nfkb1 [KEGG, SPIKE; PMID 14743216]
E2f1 (Transcription factor E2F1) inhibits Nfkb1 [DIP, HPRD, Wang; PMID 9368006]
Hmgb1 (High mobility group protein B1) activates Nfkb1 [HPRD, Wang; PMID 12604365]
Htt activates Nfkb1 [SPIKE, Wang; PMID 16713569]
Il10 (Interleukin-10) inhibits Nfkb1 [SPIKE, Wang; PMID 12773629]
Il2ra (Interleukin-2 receptor subunit alpha) activates Nfkb1 [HPRD, Wang; PMID 2497520]
Map3k7 (Mitogen-activated protein kinase kinase kinase 7) activates Nfkb1 [Macrophage, Wang; PMID 12842894]
Nkrf (NF-kappa-B-repressing factor) inhibits Nfkb1 [HPRD, SPIKE; PMID 10562553]
Parp1 activates Nfkb1 [Cui2007, HPRD, Wang; PMID 11590148]
Perp (p53 apoptosis effector related to PMP-22) inhibits Nfkb1 [SIGNOR; PMID 25860612]
Prkdc (DNA-dependent protein kinase catalytic subunit) acts on Nfkb1 [PhosphoPoint, PhosphoSite, SPIKE, iPTMnet; PMID 14743216]
Rbx1 (E3 ubiquitin-protein ligase RBX1) activates Nfkb1 [SIGNOR; PMID 11295495]
Rsf1 inhibits Nfkb1 [HPRD, InnateDB, SPIKE, Wang; PMID 15242768]
Tbk1 (Serine/threonine-protein kinase TBK1) activates Nfkb1 [HPRD, KEGG, Macrophage, PhosphoSite, phosphoELM; PMID 15489227]
Tnfsf10 (Tumor necrosis factor ligand superfamily member 10) activates Nfkb1 [SIGNOR; PMID 23647548]
Tnfsf11 (Tumor necrosis factor ligand superfamily member 11) activates Nfkb1 [HPRD, Wang; PMID 10635328]
Tsc22d3 (TSC22 domain family protein 3) inhibits Nfkb1 [HPRD, Wang; PMID 11468175]
Ube2d3 activates (majority of sources) or inhibits Nfkb1 [CancerCellMap, HPRD, SPIKE, Wang; PMID 10835356]
Unc5cl inhibits Nfkb1 [CancerCellMap, HPRD, Wang; PMID 14769797]
Signalling regulators without a cited paper, each activates Nfkb1: Adipoq, Ager, Akt1, Bdnf, Brd4, C4bpa, Cck, Ccn2, Ccr1, Cd28, Cd40, Crp, Csf2, Csnk2a1, Csnk2a2, Csnk2b, Ddx1, Dhx9, Edn1, Egf, Egfr, Eif2ak2, Epor, Erbb2, Extl3, Faf1, Faslg, Fgf7, Fus, Gdnf, Gm38119, Gm49368, Gmfb, Ifna1, Ifna11, Ifna12, Ifna13, Ifna14, Ifna15, Ifna16, Ifna2, Ifna4, Ifna5, Ifna6, Ifna7, Ifna9, Ifnab, Ifng, Il12b, Il12rb1, Il13, Il15, Il17a, Il18, Il1b, Il1r1, Il1rap, Il23a, Il23r, Il4, Irak1, Itgam, Itgb2, Jak2, Lce1a1, Lce1a2, Lce1b, Lce1c, Lce1d, Lce1e, Lce1f, Lce1g, Lce1i, Lce1k, Lce1l, Lck, Lpar1, Lpar2, Lpar3, Lyn, Malt1, Map3k1, Map3k2, Map3k3, Mapk1, Mapk14, Mapk3, Mtdh, Ngf, Ngfr, Nlrp3, Nod2, Nqo1, Nrg1, Pak1, Pdpk1, Pik3r1, Prkca, Prkcd, Prkci, Prnp, Psip1, Pycard, Rac2, Rac3, Rhob, Ripk2, Rrm2, Saa1, Saa2, Saa3, Smc3, Sqstm1, Src, Syk, Syt1, Tgm2, Ticam1, Tnfrsf1a, Tnfrsf8, Tp53, Tradd, Traf1, Traf6, Trp53bp2, Tyk2, Vcam1, Zbtb7a, Zmynd11 [Wang]; Akt3, Map4k4, Prkcq, Rock1, Tlr2, Tlr5 [KEGG]; Atm, Fadd, Fas, Inpp5j, Map2k6, Pik3ca, Traf2 [Cui2007, Wang]; Rac2 [Cui2007, KEGG, Wang]; Tlr4 [KEGG, Wang]
Signalling regulators without a cited paper, each inhibits Nfkb1: Ahr, Akap13, Angpt1, Card10, Cdkn2b, Chfr, Commd1, Cops3, Cul1, F2r, Fbxl5, Fbxo15, Fbxo31, Fbxo6, Fem1aa, Fem1al, Foxp3, Myc, Pias3, Pik3ap1, Pou2f1, Sgk1, Siva1, Skp1, Slpi, Tdp2, Tek, Tgfb2, Tle5, Tnfaip3, Tnip3, Traf3 [Wang]; Ikbke [HPRD, PhosphoPoint, PhosphoSite, Wang, phosphoELM]; Nlrp12, Sirt1 [KEGG]
Signalling regulators without a cited paper, each activates (majority of sources) or inhibits Nfkb1: Map3k14 [KEGG, Wang]
Signalling regulators without a cited paper, each acts on Nfkb1: Prkx [HPRD, PhosphoSite, phosphoELM]
Nfkb1 (Nuclear factor NF-kappa-B p105 subunit) induces transcription of Nfkb1 [ENCODE-proximal, ExTRI, FANTOM4, HTRI, HTRIdb, KEGG, ReMap, TRRUST, DoRothEA confidence A; PMID 11066090, 12471036, 14570916, 16513841, 16778171, 1740105, 18467438, 19289835, 19469019, 23242156, 24068327, 7905283, 8428579, 8454856, 9053449]
Rela (Transcription factor p65) induces transcription of Nfkb1 [ARACNe-GTEx, ExTRI, FANTOM4, GEREDB, HOCOMOCO, JASPAR, KEGG, ReMap, TRRUST, DoRothEA confidence A; PMID 16135789, 16513645, 16513841, 16778171, 1740105, 19469019, 20427719, 20596645, 21420936, 23362108, 8454856, 9417120]
Nfkbia (NF-kappa-B inhibitor alpha) activates or inhibits Nfkb1 [TRRUST; PMID 11278471, 15713458, 17148610, 18606063, 20173029, 9500973]
Bcl3 (B-cell lymphoma 3 protein homolog) represses transcription of Nfkb1 [ExTRI, TRRUST; PMID 11387332, 14573596, 24459141, 7896265]
Ar (Androgen receptor) represses transcription of Nfkb1 [ExTRI, HTRIdb, TRRUST, DoRothEA confidence D; PMID 15994225, 18386814, 20610535]
Sp1 induces transcription of Nfkb1 [ARACNe-GTEx, ExTRI, TRRUST, DoRothEA confidence A; PMID 20427719, 20538607, 9151857]
Bcl6 (B-cell lymphoma 6 protein homolog) represses transcription of Nfkb1 [ExTRI, NTNU.Curated, TRRUST, DoRothEA confidence D; PMID 15611242, 19487462]
Cebpa (CCAAT/enhancer-binding protein alpha) induces transcription of Nfkb1 [ExTRI, NTNU.Curated, PAZAR, TFactS, DoRothEA confidence D; PMID 19380823, 21346255]
Egr1 (Early growth response protein 1) induces transcription of Nfkb1 [ExTRI, NTNU.Curated, PAZAR, TRRUST, DoRothEA confidence A; PMID 10671503, 9053449]
Foxp3 (Forkhead box protein P3) induces transcription of Nfkb1 [HTRIdb, IntAct; PMID 25567984, 20554955]
Nr3c1 (Glucocorticoid receptor) represses transcription of Nfkb1 [SIGNOR, TRRUST, DoRothEA confidence D; PMID 17016446, 8639160]
Rbpj (Recombining binding protein suppressor of hairless) induces transcription of Nfkb1 [DoRothEA-A, HTRI, HTRIdb, TFactS, TRRUST, DoRothEA confidence A; PMID 11591772, 14570916]
Tnfaip3 (Tumor necrosis factor alpha-induced protein 3) represses transcription of Nfkb1 [TRRUST; PMID 19124729, 24039598]
Tp53 (Cellular tumor antigen p53) induces transcription of Nfkb1 [ARACNe-GTEx, ExTRI, TRRUST, DoRothEA confidence D; PMID 15988033, 8247545]
Apex1 (DNA repair nuclease/redox regulator APEX1) induces transcription of Nfkb1 [TRRUST; PMID 17045925]
Btf3 (Transcription factor BTF3) represses transcription of Nfkb1 [TRRUST; PMID 17312387]
Elf1 (ETS-related transcription factor Elf-1) induces transcription of Nfkb1 [ARACNe-GTEx, ExTRI, FANTOM4, NTNU.Curated, DoRothEA confidence D; PMID 16513841]
Ep300 (Histone acetyltransferase p300) induces transcription of Nfkb1 [TRRUST; PMID 9560267]
Etv3 (ETS translocation variant 3) represses transcription of Nfkb1 [ARACNe-GTEx, TRRUST, DoRothEA confidence A; PMID 18025162]
Fhl2 (Four and a half LIM domains protein 2) induces transcription of Nfkb1 [TRRUST; PMID 18752053]
Fos (Protein c-Fos) represses transcription of Nfkb1 [PAZAR, TRRUST, DoRothEA confidence A; PMID 20188076]
Gata3 (Trans-acting T-cell-specific transcription factor GATA-3) induces transcription of Nfkb1 [KEGG, PAZAR, TRRUST, DoRothEA confidence A; PMID 19686049]
Hdac1 (Histone deacetylase 1) represses transcription of Nfkb1 [TRRUST; PMID 24448807]
Hdac9 represses transcription of Nfkb1 [TRRUST; PMID 15964798]
Hoxa9 (Homeobox protein Hox-A9) represses transcription of Nfkb1 [TRRUST, DoRothEA confidence D; PMID 18068911]
Hsf1 (Heat shock factor protein 1) induces transcription of Nfkb1 [TRRUST, DoRothEA confidence D; PMID 18689673]
Lyl1 (Protein lyl-1) represses transcription of Nfkb1 [TRRUST, DoRothEA confidence D; PMID 10023675]
Notch1 (Neurogenic locus notch homolog protein 1) induces transcription of Nfkb1 [SIGNOR, TFactS; PMID 11591772]
Nr1h4 (Bile acid receptor) induces transcription of Nfkb1 [TRRUST, DoRothEA confidence D; PMID 21364590]
Nr1i2 (Nuclear receptor subfamily 1 group I member 2) represses transcription of Nfkb1 [TRRUST, DoRothEA confidence D; PMID 22248096]
Parp1 regulates transcription of Nfkb1 [TRRUST; PMID 16026317]
Pir (Pirin) induces transcription of Nfkb1 [TRRUST; PMID 14573596]
Ppargc1a (Peroxisome proliferator-activated receptor gamma coactivator 1-alpha) represses transcription of Nfkb1 [SIGNOR; PMID 20404331]
Runx1 induces transcription of Nfkb1 [PAZAR, TRRUST, DoRothEA confidence A; PMID 19686049]
Sp3 (Transcription factor Sp3) induces transcription of Nfkb1 [TRRUST, DoRothEA confidence D; PMID 20538607]
Sp4 induces transcription of Nfkb1 [TRRUST, DoRothEA confidence D; PMID 20538607]
Srsf1 (Serine/arginine-rich splicing factor 1) represses transcription of Nfkb1 [TRRUST; PMID 19183244]
Tal1 (T-cell acute lymphocytic leukemia protein 1 homolog) represses transcription of Nfkb1 [ExTRI, PAZAR, TRRUST, DoRothEA confidence A; PMID 16778171]
Usf1 (Upstream stimulatory factor 1) induces transcription of Nfkb1 [TRRUST, DoRothEA confidence D; PMID 19686049]
Znf382 (Zinc finger protein 382) represses transcription of Nfkb1 [TRRUST, DoRothEA confidence D; PMID 20682794]
Transcription factors without a cited paper, each regulates transcription of Nfkb1: Myb, Tbx21 [KEGG, ReMap, DoRothEA confidence D]; Nfatc1 [JASPAR, KEGG, ReMap, DoRothEA confidence C]
Phosphorylation at Ser22 by Prkdc [PhosphoSite]
Phosphorylation at Ser240 by Chek1 [PhosphoSite]
Phosphorylation at Ser246 by Chek1 [PhosphoSite]
Phosphorylation at Ser326 by Chek1 [PhosphoSite, SIGNOR; PMID 22152481]; Prkaca [PhosphoSite]
Phosphorylation at Ser331 by Chek1 [PhosphoSite]
Phosphorylation at Ser335 by Prkaca [PhosphoSite, RLIMS-P, SIGNOR; PMID 15642694, 17959673]; Chek1 [PhosphoSite, Sparser; PMID 33024116]
Phosphorylation at Ser340 by Prkaca [HPRD, KEA, PhosphoSite, phosphoELM; PMID 12947093, 15642694]; Prkx [HPRD, PhosphoSite, phosphoELM]
Phosphorylation at Ser910 by Gsk3b [HPRD, KEA, PhosphoSite, phosphoELM; PMID 11425860, 18669648, 12871932]
Phosphorylation at Ser924 by Ikbkb [BEL-Large-Corpus, HPRD, KEA, PhosphoNetworks, PhosphoSite, REACH, SIGNOR, phosphoELM; PMID 10469655, 11158290, 11246025, 15212693]; Chuk [HPRD, KEA, PhosphoSite, REACH, SIGNOR, phosphoELM; PMID 10469655, 11158290, 11246025, 11297557]; Ikbke [HPRD, PhosphoSite, phosphoELM]; Tbk1 [HPRD, PhosphoSite, phosphoELM]
Phosphorylation at Ser926 by Ikbkb [SIGNOR; PMID 10469655, 11158290]; Chuk [SIGNOR; PMID 10469655, 11297557]
Phosphorylation at Ser930 by Chuk [HPRD, KEA, PhosphoSite, phosphoELM; PMID 10469655, 11158290, 11976329, 12482991]; Ikbkb [SIGNOR; PMID 10469655, 11158290]; Chuk [SIGNOR; PMID 10469655, 11297557]; Ikbkb [HPRD, KEA, PhosphoNetworks, PhosphoSite, phosphoELM; PMID 11976329]; Ikbke [HPRD, PhosphoSite, phosphoELM]; Tbk1 [HPRD, PhosphoSite, phosphoELM]
Phosphorylation at Thr934 by Chuk [HPRD, KEA; PMID 10469655]; Chuk [SIGNOR; PMID 10469655]
Phosphorylation at Ser935 by Ikbkb [HPRD, NCI-PID, PhosphoSite, REACH, SIGNOR, Sparser, dbPTM; PMID 10469655, 11158290, 11246025, 18782567, 26999213, 27402796, 32724474, 12482991]; Chuk [HPRD, KEA, PhosphoSite, REACH, SIGNOR; PMID 10469655, 11246025, 11297557]; Ikbkb [PhosphoSite, SIGNOR; PMID 10469655, 11158290]; Chuk [SIGNOR; PMID 10469655, 11297557]
Phosphorylation at Ser940 by Prkaca [SIGNOR; PMID 19531803]
Binding partners, no direction known: Abcc2 [InnateDB, Lit-BM-17; PMID 21988832]; Acaca [KEGG]; Acacb [KEGG]; Ar [HPRD, SPIKE; PMID 8798655, 16713569]; Atf2 [InnateDB, Macrophage; PMID 7692236, 17012236]; Atf3 [HPRD, InnateDB; PMID 7692236]; Atf7ip [KEGG]; Azi2 [KEGG]; C7 [KEGG]; Cebpb [BioGRID, HPRD, InnateDB, NetPath, SPIKE, Wang; PMID 1518839, 19903813, 11160296]; Cers1 [KEGG]; Clgn [KEGG]; Ctnnb1 [HINT, HPRD, InnateDB, IntAct, Lit-BM-17, SPIKE; PMID 15829968, 19358846, 17704137, 25241761]; Elf1 [BioGRID, HINT, HPRD, InnateDB; PMID 7862168, 9094628]; Elf3 [BioGRID, HPRD; PMID 11036073]; Esr1 [HINT, HPRD, InnateDB, IntAct; PMID 19350539, 7651415]; Fbxw11 [CancerCellMap, HINT, HPRD, InnateDB, SPIKE; PMID 12482991, 33961781, 10755617]; Hdac1 [HPRD, IntAct, Lit-BM-17, SPIKE; PMID 11931769, 14678988, 25241761, 12972430, 17827154, 24448807, 17145710]; Hgf [KEGG]; Hif1an [DIP, IntAct, Lit-BM-17; PMID 17003112, 25609649]; Hmga2 [HPRD, InnateDB, Lit-BM-17; PMID 12693954]; Hsp90ab1 [Lit-BM-17, SPIKE; PMID 25241761, 25609649, 14743216]; Hspa1a [InnateDB, SPIKE; PMID 9250404, 14743216]; Hspa1b [InnateDB, SPIKE; PMID 9250404, 14743216]; Hspa1l [Lit-BM-17, SPIKE; PMID 25241761, 25609649, 14743216]; Ifne [KEGG]; Ifnk [KEGG]; Il13 [KEGG]; Klf5 [BioGRID, HPRD, SPIKE; PMID 14573617, 16713569]; Kpna3 [CancerCellMap, HPRD, NetPath, SPIKE, Wang; PMID 14743216]
Binding partners, no direction known: Kpna4 [HINT, SPIKE; PMID 14743216, 35260573, 35338144]; Lyl1 [HPRD, Lit-BM-17; PMID 10023675]; Lypla1 [KEGG]; Mok [KEGG]; Mtco2 [KEGG]; Naa25 [KEGG]; Nckap1 [KEGG]; Ncoa1 [BioGRID, HINT, HPRD, SPIKE; PMID 9556555, 10847592]; Nfkb1 [BioGRID, CancerCellMap, DIP, HINT, HPRD, InnateDB, IntAct, Lit-BM-17, NetPath, SPIKE; PMID 1508666, 10655476, 9368006, 11880271, 12414801, 12482991, 12832462, 14645533, 14743216, 15043934, 19683540, 8428580, 8887676, 9556555, 9722548, 11943214, 14678988, 8139561, 9738011, 12388374, 18321863, 9315679, 21988832, 15169888, 25609649, 10469655, 11356851, 11571291, 12709443, 20110362, 9426183, 12399470]; Nfkb2 [CancerCellMap, HINT, HPRD, InnateDB, IntAct, Lit-BM-17, Macrophage, NetPath, SPIKE, Wang; PMID 14743216, 15660126, 35271311, 12709443, 15169888, 17292587, 17548614, 17855547, 25225662, 9315679, 21988832, 17962807, 25609649, 16970925, 17254973, 9681829, 17145710]; Nfkbiz [BioGRID, CancerCellMap, HPRD, InnateDB, KEGG, Lit-BM-17, Macrophage, NetPath; PMID 11356851, 15241416, 16513645, 19783680, 21224476, 21988832, 17349209, 17561400]; Nlrp3 [KEGG]; Notch1 [BioGRID, HINT, HPRD, NetPath, SPIKE, Wang; PMID 11418662, 16319921, 8642313, 16713569]; Osgepl1 [KEGG]; Rel [CancerCellMap, HINT, HPRD, InnateDB, IntAct, Macrophage, NetPath, SPIKE, Wang; PMID 15143182, 14743216, 33961781, 35271311, 17962807, 15818410, 9315679, 10497169, 14668329, 15145317, 15371334, 16285893, 16513645, 17072323, 17072327, 7867065, 9597130, 17145710]; Relb [CancerCellMap, HINT, HPRD, InnateDB, IntAct, Lit-BM-17, Macrophage, NetPath, SPIKE, Wang; PMID 14743216, 33961781, 35271311, 17962807, 18321863, 7925301, 9315679, 21988832, 22808155, 25609649, 12505990, 15145317, 15214841, 15371334, 17072323, 17561400, 7410453354, 9135156, 12709443, 17145710]; Rps3 [HPRD, InnateDB, IntAct; PMID 18045535]; Ruvbl2 [HINT, SPIKE; PMID 14743216, 15829968]; S100a14 [KEGG]; S100a8 [KEGG]; S100a9 [KEGG]; Setd2 [KEGG]; Spag9 [HPRD, IntAct, NetPath, SPIKE; PMID 14743216]; Terf1 [KEGG]; Tgif1 [KEGG]; Trip4 [HPRD, Lit-BM-17; PMID 12077347]; Tubgcp2 [KEGG]